Fructose and mannose metabolism in Streptococcus sanguinis SK1057
Subsystem of AGORA2 Streptococcus sanguinis SK1057, a genome-scale metabolic model of Streptococcus sanguinis SK1057, version 2.01. It holds 15 reactions and 24 genes.

reaction | equation | compartment | EC | gene rule | PMID
ATP:erythritol 4-phosphotransferase | ATP + Erythritol <-> ADP + D-Erythritol 4-phosphate | cytosol | - | HMPREF9394_RS08040 or WP_002905838.1 | -
Fructose-2, 6-Bisphosphate 2-Phosphatase | beta-D-fructofuranose 2,6-bisphosphate(4-) + Water -> D-Fructose 6-phosphate + hydrogenphosphate | cytosol | 3.1.3.46 | HMPREF9394_RS05175 | -
Mannose-6-Phosphate Isomerase | D-Mannose 6-phosphate <-> D-Fructose 6-phosphate | cytosol | 5.3.1.8 | WP_004187677.1 or HMPREF9394_RS02990 | -
sorbitol-6-phosphate dehydrogenase | Nicotinamide adenine dinucleotide + D-Sorbitol 6-phosphate <-> D-Fructose 6-phosphate + proton + Nicotinamide adenine dinucleotide - reduced | cytosol | 1.1.1.140 | (HMPREF9394_RS09700 or WP_002902100.1) or (WP_002902100.1 or HMPREF9394_RS09700) | -
L-fucose isomerase | L-fucose <-> L-fuculose | cytosol | 5.3.1.25 | HMPREF9394_RS09255 or WP_032911833.1 | -
Fucokinase | ATP + L-fucose -> ADP + L-Fucose 1-phosphate + proton | cytosol | 2.7.1.52 | WP_004187060.1 or HMPREF9394_RS04440 | -
Hexokinase (D-Mannose:ATP) | ATP + D-Mannose -> ADP + proton + D-Mannose 6-phosphate | cytosol | 2.7.1.1, 2.7.1.7 | - | -
Alpha-galactosidase (EC 3.2.1.22) | Water + mannotriose (beta-1,4) <-> D-Galactose + Melibiose | cytosol | 3.2.1.22 | WP_004188669.1 or HMPREF9394_RS01360 | -
rhamnulokinase | ATP + L-Rhamnulose -> ADP + proton + L-Rhamnulose 1-phosphate | cytosol | 2.7.1.5 | HMPREF9394_RS09225 or WP_004185315.1 | -
salicylaldehyde:NAD+ oxidoreductase | Water + Nicotinamide adenine dinucleotide + Salicylaldehyde <-> 2 proton + Nicotinamide adenine dinucleotide - reduced + Salicylic acid, o-Hydroxybenzoic acid | cytosol | - | WP_032910421.1 or HMPREF9394_RS04960 | -
xylose isomerase | D-glucose <-> D-Fructose | cytosol | 5.3.1.5 | WP_004185197.1 or HMPREF9394_RS09705 | -
Hexokinase (D-Fructose:ATP) | ATP + D-Fructose -> ADP + D-Fructose 6-phosphate + proton | cytosol | 2.7.1.1, 2.7.1.4 | - | -
Ketohexokinase | ATP + D-Fructose -> ADP + D-Fructose 1-phosphate + proton | cytosol | 2.7.1.3 | HMPREF9394_RS04205 | -
D-Fructose 1-Phosphate D-Glyceraldehyde-3-Phosphate-Lyase | D-Fructose 1-phosphate <-> Dihydroxyacetone phosphate + D-Glyceraldehyde | cytosol | 4.1.2.13 | HMPREF9394_RS08815 | -
Triokinase | ATP + D-Glyceraldehyde -> ADP + Glyceraldehyde 3-phosphate + proton | cytosol | 2.7.1.28 | WP_002912178.1 or HMPREF9394_RS08030 or HMPREF9394_RS03565 | -